A KEGG organism pathway
Organism: Corynebacterium falsenii (Prokaryotes > Bacteria > Actinomycetota > Corynebacterium)
Projected from a reference pathway through KEGG orthologs, so not all of it need apply to this organism.

[Reaction sequence 1 (genes listed for only part of it)]
(1) D-Glyceraldehyde 3-phosphate + Pyruvate <=> 1-Deoxy-D-xylulose 5-phosphate. Pyruvate + D-Glyceraldehyde 3-phosphate <=> 1-Deoxy-D-xylulose 5-phosphate + CO2 (R05636, EC 2.2.1.7). Catalysed by 1-deoxy-D-xylulose-5-phosphate synthase: CFAL_06035.
(2) 1-Deoxy-D-xylulose 5-phosphate => 2-C-Methyl-D-erythritol 4-phosphate. 2-C-Methyl-D-erythritol 4-phosphate + NADP+ <=> 1-Deoxy-D-xylulose 5-phosphate + NADPH + H+ (R05688, EC 1.1.1.267). Catalysed by 1-deoxy-D-xylulose-5-phosphate reductoisomerase: CFAL_06490.
(3) 2-C-Methyl-D-erythritol 4-phosphate => 4-(Cytidine 5'-diphospho)-2-C-methyl-D-erythritol. 2-C-Methyl-D-erythritol 4-phosphate + CTP <=> 4-(Cytidine 5'-diphospho)-2-C-methyl-D-erythritol + Diphosphate (R05633, EC 2.7.7.60). Catalysed by 2-C-methyl-D-erythritol 4-phosphate cytidylyltransferase: CFAL_01900.
(4) 4-(Cytidine 5'-diphospho)-2-C-methyl-D-erythritol => 2-Phospho-4-(cytidine 5'-diphospho)-2-C-methyl-D-erythritol. 4-(Cytidine 5'-diphospho)-2-C-methyl-D-erythritol + ATP <=> 2-Phospho-4-(cytidine 5'-diphospho)-2-C-methyl-D-erythritol + ADP (R05634, EC 2.7.1.148). Catalysed by 4-diphosphocytidyl-2-C-methyl-D-erythritol kinase: CFAL_08495.
(5) 2-Phospho-4-(cytidine 5'-diphospho)-2-C-methyl-D-erythritol => 2-C-Methyl-D-erythritol 2,4-cyclodiphosphate. 2-Phospho-4-(cytidine 5'-diphospho)-2-C-methyl-D-erythritol <=> 2-C-Methyl-D-erythritol 2,4-cyclodiphosphate + CMP (R05637, EC 4.6.1.12). Catalysed by 2-C-methyl-D-erythritol 2,4-cyclodiphosphate synthase: CFAL_01905.
(6) 2-C-Methyl-D-erythritol 2,4-cyclodiphosphate => 1-Hydroxy-2-methyl-2-butenyl 4-diphosphate. 2-C-Methyl-D-erythritol 2,4-cyclodiphosphate + 2 Reduced ferredoxin <=> 1-Hydroxy-2-methyl-2-butenyl 4-diphosphate + H2O + 2 Oxidized ferredoxin (R08689, EC 1.17.7.1). Catalysed by (E)-4-hydroxy-3-methylbut-2-enyl-diphosphate synthase: CFAL_06480. Alternatively: 1-Hydroxy-2-methyl-2-butenyl 4-diphosphate + H2O + Oxidized flavodoxin <=> 2-C-Methyl-D-erythritol 2,4-cyclodiphosphate + Reduced flavodoxin (R10859, EC 1.17.7.3). Catalysed by (E)-4-hydroxy-3-methylbut-2-enyl-diphosphate synthase: CFAL_06480.
(7) 1-Hydroxy-2-methyl-2-butenyl 4-diphosphate => Isopentenyl diphosphate. 1-Hydroxy-2-methyl-2-butenyl 4-diphosphate + 2 Reduced ferredoxin + 2 H+ <=> Isopentenyl diphosphate + 2 Oxidized ferredoxin + H2O (R05884, EC 1.17.7.4). Catalysed by 4-hydroxy-3-methylbut-2-en-1-yl diphosphate reductase: CFAL_08050.
(8) Isopentenyl diphosphate <=> Dimethylallyl diphosphate. Reaction R01123. No gene is listed for this step.

[Reaction sequence 2]
(1) Dimethylallyl diphosphate + Isopentenyl diphosphate => Geranyl diphosphate. Dimethylallyl diphosphate + Isopentenyl diphosphate <=> Diphosphate + Geranyl diphosphate (R01658, EC 2.5.1.1). Catalysed by geranylgeranyl diphosphate synthase, type I: CFAL_04330, CFAL_10305.
(2) Geranyl diphosphate + Isopentenyl diphosphate => trans,trans-Farnesyl diphosphate. Geranyl diphosphate + Isopentenyl diphosphate <=> Diphosphate + trans,trans-Farnesyl diphosphate (R02003, EC 2.5.1.10). Catalysed by geranylgeranyl diphosphate synthase, type I: CFAL_04330, CFAL_10305.
(3) trans,trans-Farnesyl diphosphate + Isopentenyl diphosphate => Geranylgeranyl diphosphate. trans,trans-Farnesyl diphosphate + Isopentenyl diphosphate <=> Diphosphate + Geranylgeranyl diphosphate (R02061, EC 2.5.1.29). Catalysed by geranylgeranyl diphosphate synthase, type I: CFAL_04330, CFAL_10305.

[Further reactions]
Acetyl-CoA <=> Acetoacetyl-CoA. 2 Acetyl-CoA <=> CoA + Acetoacetyl-CoA (R00238, EC 2.3.1.9). Catalysed by acetyl-CoA C-acetyltransferase: CFAL_00990, CFAL_04750, CFAL_08665.
Geranyl diphosphate + Isopentenyl diphosphate => 2-cis,6-trans-Farnesyl diphosphate. Geranyl diphosphate + Isopentenyl diphosphate <=> 2-cis,6-trans-Farnesyl diphosphate + Diphosphate (R08528, EC 2.5.1.68). Catalysed by short-chain Z-isoprenyl diphosphate synthase: CFAL_08165.
1-Hydroxy-2-methyl-2-butenyl 4-diphosphate => Dimethylallyl diphosphate. Dimethylallyl diphosphate + 2 Oxidized ferredoxin + H2O <=> 1-Hydroxy-2-methyl-2-butenyl 4-diphosphate + 2 Reduced ferredoxin + 2 H+ (R08210, EC 1.17.7.4). Catalysed by 4-hydroxy-3-methylbut-2-en-1-yl diphosphate reductase: CFAL_08050.
trans,trans-Farnesyl diphosphate => di-trans,poly-cis-Undecaprenyl diphosphate. trans,trans-Farnesyl diphosphate + 8 Isopentenyl diphosphate <=> di-trans,poly-cis-Undecaprenyl diphosphate + 8 Diphosphate (R06447, EC 2.5.1.31). Catalysed by undecaprenyl diphosphate synthase: CFAL_03540.

[Compounds on the reference map, across all species]
Pyruvate; Acetyl-CoA; D-Glyceraldehyde 3-phosphate; Isopentenyl diphosphate; Dimethylallyl diphosphate; Acetoacetyl-CoA; Geranyl diphosphate; Geranylgeranyl diphosphate; (S)-3-Hydroxy-3-methylglutaryl-CoA; (R)-Mevalonate; trans,trans-Farnesyl diphosphate; (R)-5-Phosphomevalonate; (2E,6E)-Farnesol; (R)-5-Diphosphomevalonate; all-trans-Hexaprenyl diphosphate; cis-1,4-Polyisoprene; 2-trans,6-trans-Farnesal; all-trans-Nonaprenyl diphosphate; all-trans-Octaprenyl diphosphate; all-trans-Heptaprenyl diphosphate; all-trans-Pentaprenyl diphosphate; Protein C-terminal S-farnesyl-L-cysteine; di-trans,poly-cis-Undecaprenyl diphosphate; Protein C-terminal S-farnesyl-L-cysteine methyl ester; Phytyl diphosphate; ditrans,polycis-Polyprenyl diphosphate; Polyprenol; 2-C-Methyl-D-erythritol 4-phosphate; 4-(Cytidine 5'-diphospho)-2-C-methyl-D-erythritol; 2-Phospho-4-(cytidine 5'-diphospho)-2-C-methyl-D-erythritol; 1-Deoxy-D-xylulose 5-phosphate; 2-C-Methyl-D-erythritol 2,4-cyclodiphosphate; 1-Hydroxy-2-methyl-2-butenyl 4-diphosphate; Isoprene; 2-cis,6-trans-Farnesyl diphosphate; all-trans-Decaprenyl diphosphate; trans,octacis-Decaprenyl diphosphate; Farnesylcysteine; 2-cis,6-cis-Farnesyl diphosphate; tritrans,heptacis-Undecaprenyl diphosphate; trans,polycis-Polyprenyl diphosphate; S-Farnesyl protein; trans,trans-Farnesyl phosphate; Isopentenyl phosphate; (R)-Mevalonate 3-phosphate; (R)-Mevalonate 3,5-bisphosphate; trans-Anhydromevalonate 5-phosphate

Name of this pathway: Terpenoid backbone biosynthesis - Corynebacterium falsenii
KEGG pathway cfn00900
Class: Metabolism > Metabolism of terpenoids and polyketides

Terpenoids, also known as isoprenoids, are a large class of natural products consisting of isoprene (C5) units. There are two biosynthetic pathways, the mevalonate pathway and the non-mevalonate pathway or the MEP/DOXP pathway, for the terpenoid building blocks: isopentenyl diphosphate (IPP) and dimethylallyl diphosphate (DMAPP). The action of prenyltransferases then generates higher-order building blocks: geranyl diphosphate (GPP), farsenyl diphosphate (FPP), and geranylgeranyl diphosphate (GGPP), which are the precursors of monoterpenoids (C10), sesquiterpenoids (C15), and diterpenoids (C20), respectively. Condensation of these building blocks gives rise to the precursors of sterols (C30) and carotenoids (C40). The MEP/DOXP pathway is absent in higher animals and fungi, but in green plants the MEP/DOXP and mevalonate pathways co-exist in separate cellular compartments. The MEP/DOXP pathway, operating in the plastids, is responsible for the formation of essential oil monoterpenes and linalyl acetate, some sesquiterpenes, diterpenes, and carotenoids and phytol. The mevalonate pathway, operating in the cytosol, gives rise to triterpenes, sterols, and most sesquiterpenes.

[Related pathways]
Glycolysis / Gluconeogenesis; Ubiquinone and other terpenoid-quinone biosynthesis; Cysteine and methionine metabolism; Carotenoid biosynthesis
